Organism: Chlamydomonas reinhardtii
Source: MapMan bin assignment (MapMan 3, JGI v5.5)

Genes assigned to this bin (1):
- CHLRE_12g521650v5 (uncharacterized protein)

MapMan bin: lipid metabolism > unassigned
Identifier: 11.7
Parent bin: lipid metabolism
